A KEGG organism pathway
Organism: Pontivivens nitratireducens (Prokaryotes > Bacteria > Alphaproteobacteria > Pontivivens)
Derived from the reference map by orthology, which does not show that the pathway is active here.

## Interactions and regulation (reference wiring, genes placed by orthology)
  G8E03_11150 [cciR] represses expression of G8E03_11150 [cciR].
  G8E03_11150 [cciR] acts indirectly on G8E03_12170 [bapA].
  G8E03_07355 [crp] induces expression of G8E03_06635 [zur]/G8E03_06965 [zur].

## Genes
  hfq (G8E03_10495): RNA chaperone Hfq [K03666]
  G8E03_10800: anthranilate synthase component I [K01657; EC 4.1.3.27]
  G8E03_10810: aminodeoxychorismate/anthranilate synthase component II [K01658; EC 4.1.3.27]
  G8E03_08515: 3-deoxy-7-phosphoheptulonate synthase class II [K01626; EC 2.5.1.54]
  G8E03_12670: extracellular solute-binding protein [K02055]
  G8E03_12665: ABC transporter permease [K02054]
  G8E03_12675: ABC transporter ATP-binding protein [K02052]
  G8E03_01050: ABC transporter substrate-binding protein [K01999]
  G8E03_02710: ABC transporter substrate-binding protein [K01999]
  G8E03_03645: ABC transporter substrate-binding protein [K01999]
  G8E03_07115: ABC transporter substrate-binding protein [K01999]
  G8E03_07330: ABC transporter substrate-binding protein [K01999]
  G8E03_11075: ABC transporter substrate-binding protein [K01999]
  G8E03_12850: ABC transporter substrate-binding protein [K01999]
  G8E03_12985: ABC transporter substrate-binding protein [K01999]
  G8E03_01030: branched-chain amino acid ABC transporter permease [K01997]
  G8E03_02725: branched-chain amino acid ABC transporter permease [K01997]
  G8E03_07120: branched-chain amino acid ABC transporter permease [K01997]
  G8E03_07335: branched-chain amino acid ABC transporter permease [K01997]
  G8E03_11105: branched-chain amino acid ABC transporter permease [K01997]
  G8E03_12835: branched-chain amino acid ABC transporter permease [K01997]
  G8E03_13000: branched-chain amino acid ABC transporter permease [K01997]
  G8E03_01025: branched-chain amino acid ABC transporter permease [K01998]
  G8E03_02720: branched-chain amino acid ABC transporter permease [K01998]
  G8E03_07340: branched-chain amino acid ABC transporter permease [K01998]
  G8E03_11100: branched-chain amino acid ABC transporter permease [K01998]
  G8E03_12830: branched-chain amino acid ABC transporter permease [K01998]
  G8E03_12990: branched-chain amino acid ABC transporter permease [K01998]
  G8E03_01045: ABC transporter ATP-binding protein [K01995]
  G8E03_02735: ABC transporter ATP-binding protein [K01995]
  G8E03_07130: ABC transporter ATP-binding protein [K01995]
  G8E03_07345: ABC transporter ATP-binding protein [K01995]
  G8E03_11095: ABC transporter ATP-binding protein [K01995]
  G8E03_12845: ABC transporter ATP-binding protein [K01995]
  G8E03_13005: ABC transporter ATP-binding protein [K01995]
  G8E03_01040: ABC transporter ATP-binding protein [K01996]
  G8E03_02715: ABC transporter ATP-binding protein [K01996]
  G8E03_07135: ABC transporter ATP-binding protein [K01996]
  G8E03_07350: ABC transporter ATP-binding protein [K01996]
  G8E03_11090: ABC transporter ATP-binding protein [K01996]
  G8E03_12840: ABC transporter ATP-binding protein [K01996]
  G8E03_12980: ABC transporter ATP-binding protein [K01996]
  G8E03_11150: LuxR family transcriptional regulator [K19731]
  G8E03_12170: hypothetical protein [K20276]
  G8E03_02730: long-chain fatty acid--CoA ligase [K01897; EC 6.2.1.3]
  G8E03_11080: long-chain fatty acid--CoA ligase [K01897; EC 6.2.1.3]
  G8E03_13010: long-chain fatty acid--CoA ligase [K01897; EC 6.2.1.3]
  G8E03_07355: Crp/Fnr family transcriptional regulator [K10914]
  G8E03_06635: transcriptional repressor [K09823]
  G8E03_06965: transcriptional repressor [K09823]
  ribA (G8E03_01005): GTP cyclohydrolase II [K01497; EC 3.5.4.25]
  ribD (G8E03_13505): bifunctional diaminohydroxyphosphoribosylaminopyrimidine deaminase/5-amino-6-(5-phosphoribosylamino)uracil reductase RibD [K11752; EC 3.5.4.26, 1.1.1.193]
  G8E03_14050: RibD family protein [K11752; EC 3.5.4.26, 1.1.1.193]
  G8E03_00840: peptide ABC transporter substrate-binding protein [K15580]
  oppB (G8E03_00835): oligopeptide ABC transporter permease OppB [K15581]
  G8E03_00830: ABC transporter permease subunit [K15582]
  G8E03_00825: ABC transporter ATP-binding protein [K10823]
  G8E03_01775: ABC transporter substrate-binding protein [K02035]
  G8E03_02775: ABC transporter substrate-binding protein [K02035]
  G8E03_09435: peptide ABC transporter substrate-binding protein [K02035]
  G8E03_11020: ABC transporter substrate-binding protein [K02035]
  G8E03_17195: ABC transporter substrate-binding protein [K02035]
  G8E03_01765: ABC transporter permease [K02033]
  G8E03_02765: ABC transporter permease [K02033]
  G8E03_09440: ABC transporter permease [K02033]
  G8E03_17200: ABC transporter permease [K02033]
  G8E03_01760: ABC transporter permease [K02034]
  G8E03_02760: ABC transporter permease [K02034]
  G8E03_09445: ABC transporter permease [K02034]
  G8E03_17205: ABC transporter permease [K02034]
  G8E03_01755: ABC transporter ATP-binding protein [K02031]
  G8E03_02770: ABC transporter ATP-binding protein [K02031]
  G8E03_09425: ABC transporter ATP-binding protein [K02031]
  G8E03_17210: ABC transporter ATP-binding protein [K02031]
  G8E03_09430: ATP-binding cassette domain-containing protein [K02032]
  yidC (G8E03_05295): membrane protein insertase YidC [K03217]
  secE (G8E03_04640): preprotein translocase subunit SecE [K03073]
  secG (G8E03_11355): preprotein translocase subunit SecG [K03075]
  secY (G8E03_04815): preprotein translocase subunit SecY [K03076]
  yajC (G8E03_09580): preprotein translocase subunit YajC [K03210]
  secA (G8E03_00325): preprotein translocase subunit SecA [K03070; EC 7.4.2.8]
  G8E03_15360: translocase [K03070; EC 7.4.2.8]
  ftsY (G8E03_05695): signal recognition particle-docking protein FtsY [K03110]
  secB (G8E03_02945): protein-export chaperone SecB [K03071]
  ffh (G8E03_05415): signal recognition particle protein [K03106; EC 3.6.5.4]

Name of this pathway: Quorum sensing - Pontivivens nitratireducens
KEGG pathway mon02024
Class: Cellular Processes > Cellular community - prokaryotes

Quorum sensing (QS) is a regulatory system that allows bacteria to share information about cell density and adjust gene expression accordingly. All QS bacteria produce and release chemical signal molecules called autoinducers (AIs) that increase in concentration as a function of cell density. The most commonly studied AIs belong to one of the following three categories: acylated homoserine lactones, also referred to as AI-1, used by Gram-negative bacteria; peptide signals, used by Gram-positive bacteria; and AI-2, used by both Gram-negative and Gram-positive bacteria. QS can be divided into at least 4 steps: production of AIs by the bacterial cell; release of AIs, either actively or passively, into the surrounding environment; recognition of AIs by specific receptors; and leading to changes in gene regulation once they exceed a threshold concentration. The processes controlled by QS include virulence, competence, conjugation, antibiotic production, motility, sporulation, and biofilm formation.
